L-tryptophan biosynthesis in Alicycliphilus denitrificans K601

Class: Amino-acid biosynthesis. Proteins placed by automatic annotation (unreviewed entries).

Sub-pathway: L-tryptophan from chorismate
Step 1 of 5: anthranilate synthase (EC 4.1.3.27). Genes: trpE (Alide2_4395, F4G8H5)
  chorismate + L-glutamine = anthranilate + pyruvate + L-glutamate + H(+) [RHEA:21732]
Step 2 of 5: anthranilate phosphoribosyltransferase (EC 2.4.2.18). Genes: trpD (Alide2_4387, F4G8G7)
  N-(5-phospho-beta-D-ribosyl)anthranilate + diphosphate = 5-phospho-alpha-D-ribose 1-diphosphate + anthranilate [RHEA:11768]
Step 3 of 5: phosphoribosylanthranilate isomerase (EC 5.3.1.24). Genes: trpF (Alide2_1301, F4GD22)
  N-(5-phospho-beta-D-ribosyl)anthranilate = 1-(2-carboxyphenylamino)-1-deoxy-D-ribulose 5-phosphate [RHEA:21540]
Step 4 of 5: indole-3-glycerol-phosphate synthase (EC 4.1.1.48). Genes: trpC (Alide2_4385, F4G8G5)
  1-(2-carboxyphenylamino)-1-deoxy-D-ribulose 5-phosphate + H(+) = (1S,2R)-1-C-(indol-3-yl)glycerol 3-phosphate + CO2 + H2O [RHEA:23476]
Step 5 of 5: tryptophan synthase (EC 4.2.1.20). Genes: trpB (Alide2_2879, F4G483), trpA (Alide2_1299, F4GD20), trpB (Alide2_1300, F4GD21)
  (1S,2R)-1-C-(indol-3-yl)glycerol 3-phosphate + L-serine = D-glyceraldehyde 3-phosphate + L-tryptophan + H2O [RHEA:10532]
